Gut microbiome atlas model msp_0989: Folate biosynthesis
Organism: unclassified Coprococcus (metagenomic species pangenome msp_0989)
12 reactions.
The model file names no subsystems; reactions are grouped by the subsystem or pathway that their identifiers have in BiGG, VMH, KEGG or MetaCyc, so a group may be only a fragment of its pathway.

1. GTP 7,8-8,9-dihydrolase (rxn00302), EC 3.5.4.16
   H2O + GTP => Formamidopyrimidine nucleoside triphosphate  (cytosol)

2. Formamidopyrimidine nucleoside triphosphate 7,8-8,9-dihydrolase (rxn03419), EC 3.5.4.16
   H2O + Formamidopyrimidine nucleoside triphosphate <=> Formate + H+ + 2,5-Diaminopyrimidine nucleoside triphosphate  (cytosol)

3. GTP 7,8-8,9-dihydrolase (rxn03421), EC 3.5.4.16, 6.-.-.-
   2,5-Diaminopyrimidine nucleoside triphosphate <=> 2,5-Diamino-6-(5'-triphosphoryl-3',4'-trihydroxy-2'-oxopentyl)- amino-4-oxopyrimidine  (cytosol)

4. 2-Amino-4-hydroxy-6-(erythro-1,2,3-trihydroxypropyl) (rxn03174), EC 3.5.4.16
   2,5-Diamino-6-(5'-triphosphoryl-3',4'-trihydroxy-2'-oxopentyl)- amino-4-oxopyrimidine => H2O + 7,8-Dihydroneopterin 3'-triphosphate  (cytosol)

5. 2-Amino-4-hydroxy-6-(erythro-1,2,3-trihydroxypropyl) (rxn02986), EC 4.2.3.12
   7,8-Dihydroneopterin 3'-triphosphate <=> H+ + Triphosphate + 6-Pyruvoyltetrahydropterin  (cytosol)

6. 2-Amino-4-hydroxy-6-(erythro-1,2,3-trihydroxypropyl) (rxn03167), EC 3.1.3.1
   3 H2O + 7,8-Dihydroneopterin 3'-triphosphate => 3 Phosphate + 3 H+ + Dihydroneopterin  (cytosol)

7. 2-Amino-4-hydroxy-6-(D-erythro-1,2,3-trihydroxypropyl)-7,8- (rxn02504), EC 4.1.2.25
   Dihydroneopterin <=> Glycolaldehyde + 6-hydroxymethyl dihydropterin  (cytosol)

8. 2-Amino-4-hydroxy-6-hydroxymethyl-7,8-dihydropteridine:4- (rxn02200), EC 2.5.1.15
   ABEE + 6-hydroxymethyl dihydropterin => H2O + Dihydropteroate  (cytosol)

9. 7,8-dihydropteroate:L-glutamate ligase (ADP-forming) (rxn01603), EC 6.3.2.12, 6.3.2.17
   ATP + L-Glutamate + Dihydropteroate => ADP + Phosphate + H+ + Dihydrofolate  (cytosol)

10. ATP:2-amino-4-hydroxy-6-hydroxymethyl-7,8-dihydropteridine (rxn02503), EC 2.7.6.3
   ATP + 6-hydroxymethyl dihydropterin => AMP + 2-Amino-4-hydroxy-6-hydroxymethyl-7-8-dihydropteridinediphosphate  (cytosol)

11. 2-Amino-4-hydroxy-6-hydroxymethyl-7,8-dihydropteridine- (rxn02201), EC 2.5.1.15
   ABEE + 2-Amino-4-hydroxy-6-hydroxymethyl-7-8-dihydropteridinediphosphate => PPi + Dihydropteroate  (cytosol)

12. Tetrahydrofolate:L-glutamate gamma-ligase (ADP-forming) (rxn00689), EC 6.3.2.17
   ATP + L-Glutamate + Tetrahydrofolate => ADP + Phosphate + H+ + THF-L-glutamate  (cytosol)